A KEGG organism pathway
Organism: Streptomyces pristinaespiralis (Prokaryotes > Bacteria > Actinomycetota > Streptomyces)
The steps and any description are KEGG's general ones. This genome's genes are matched to them by orthology.

Reaction sequence 1
(1) D-Galactose <=> alpha-D-Galactose (R10619, EC 5.1.3.3). Catalysed by aldose 1-epimerase: SPRI_0366, SPRI_0564, SPRI_3598, SPRI_6582.
(2) alpha-D-Galactose => alpha-D-Galactose 1-phosphate. ATP + alpha-D-Galactose <=> ADP + alpha-D-Galactose 1-phosphate (R01092, EC 2.7.1.6). Catalysed by galactokinase: SPRI_4406.
(3) alpha-D-Galactose 1-phosphate + UDP-glucose <=> UDP-alpha-D-galactose + D-Glucose 1-phosphate. UDP-glucose + alpha-D-Galactose 1-phosphate <=> D-Glucose 1-phosphate + UDP-alpha-D-galactose (R00955, EC 2.7.7.12). Catalysed by UDPglucose--hexose-1-phosphate uridylyltransferase: SPRI_4404.
(4) UDP-alpha-D-galactose <=> UDP-glucose. UDP-glucose <=> UDP-alpha-D-galactose (R00291, EC 5.1.3.2). Catalysed by UDP-glucose 4-epimerase: SPRI_0994, SPRI_3362, SPRI_4405.

Further reactions
  D-Galactonate => 2-Dehydro-3-deoxy-D-galactonate. D-Galactonate <=> 2-Dehydro-3-deoxy-D-galactonate + H2O (R03033, EC 4.2.1.6). Catalysed by galactonate dehydratase: SPRI_6597.
  D-Tagatose 6-phosphate <=> D-Tagatose 1,6-bisphosphate. D-Tagatose 6-phosphate + ATP <=> D-Tagatose 1,6-bisphosphate + ADP (R03236, EC 2.7.1.11). Catalysed by ATP-dependent phosphofructokinase / diphosphate-dependent phosphofructokinase: SPRI_2465, SPRI_5380, SPRI_6334.
  Lactose => alpha-D-Glucose + D-Galactose. Lactose + H2O <=> alpha-D-Glucose + D-Galactose (R01678, EC 3.2.1.23). Catalysed by beta-galactosidase: SPRI_1824, SPRI_6573.
  alpha-D-Glucose <=> alpha-D-Glucose 6-phosphate. ATP + alpha-D-Glucose <=> ADP + alpha-D-Glucose 6-phosphate (R01786, EC 2.7.1.2). Catalysed by glucokinase: SPRI_0553, SPRI_1413, SPRI_4101, SPRI_5373, SPRI_6319, SPRI_6411.
  Galactan => D-Galactose. Galactan + H2O <=> D-Galactose + Galactan (R01105, EC 3.2.1.23). Catalysed by beta-galactosidase: SPRI_1824, SPRI_6573; beta-galactosidase: SPRI_4718, SPRI_5507, SPRI_6571, SPRI_6748.
  alpha-D-Galactosyl-(1->3)-1D-myo-inositol <=> D-Galactose + myo-Inositol. alpha-D-Galactosyl-(1->3)-1D-myo-inositol + H2O <=> myo-Inositol + D-Galactose (R01194, EC 3.2.1.22). Catalysed by alpha-galactosidase: SPRI_0975.
  Raffinose => Sucrose. Raffinose + H2O <=> D-Galactose + Sucrose (R01103, EC 3.2.1.22). Catalysed by alpha-galactosidase: SPRI_0975.
  Sucrose => D-Glucose + D-Fructose. Sucrose + H2O <=> D-Fructose + D-Glucose (R00801, EC 3.2.1.20). Catalysed by alpha-glucosidase: SPRI_0589, SPRI_1757, SPRI_1865, SPRI_6166.
  Melibiose => D-Galactose + D-Glucose. Melibiose + H2O <=> D-Galactose + D-Glucose (R01101, EC 3.2.1.22). Catalysed by alpha-galactosidase: SPRI_0975.
  Stachyose => D-Galactose + Raffinose. Stachyose + H2O <=> Raffinose + D-Galactose (R03634, EC 3.2.1.22). Catalysed by alpha-galactosidase: SPRI_0975.
  D-Gal alpha 1->6D-Gal alpha 1->6D-Glucose => Melibiose + D-Galactose. D-Gal alpha 1->6D-Gal alpha 1->6D-Glucose + H2O <=> D-Galactose + Melibiose (R05549, EC 3.2.1.22). Catalysed by alpha-galactosidase: SPRI_0975.
  D-Glucose 1-phosphate <=> UDP-glucose. UTP + D-Glucose 1-phosphate <=> Diphosphate + UDP-glucose (R00289, EC 2.7.7.9). Catalysed by UTP--glucose-1-phosphate uridylyltransferase: SPRI_4360.
  3-beta-D-Galactosyl-sn-glycerol <=> Glycerol + D-Galactose. 3-beta-D-Galactosyl-sn-glycerol + H2O <=> D-Galactose + Glycerol (R01104, EC 3.2.1.22). Catalysed by alpha-galactosidase: SPRI_0975.
  Epimelibiose <=> D-Mannose + D-Galactose. Epimelibiose + H2O <=> D-Mannose + D-Galactose (R01329, EC 3.2.1.22). Catalysed by alpha-galactosidase: SPRI_0975.
  Melibiitol <=> D-Sorbitol + D-Galactose. Melibiitol + H2O <=> D-Sorbitol + D-Galactose (R02926, EC 3.2.1.22). Catalysed by alpha-galactosidase: SPRI_0975.

Name of this pathway: Galactose metabolism - Streptomyces pristinaespiralis
KEGG pathway spri00052
Class: Metabolism > Carbohydrate metabolism

Modules complete in this genome
  Galactose degradation, Leloir pathway, galactose => alpha-D-glucose-1P (M00632)
  UDP-Gal biosynthesis, Gal => UDP-Gal (M00554)
